LPS core biosynthesis in Anaeromyxobacter diazotrophicus

Class: Bacterial outer membrane biogenesis. Proteins placed by automatic annotation (unreviewed entries).

Member: lipid IVA 3-deoxy-D-manno-octulosonic acid transferase (EC 2.4.99.12). Genes: kdtA (AMYX_10600, A0A7I9VJF7)
  lipid IVA (E. coli) + CMP-3-deoxy-beta-D-manno-octulosonate = alpha-Kdo-(2->6)-lipid IVA (E. coli) + CMP + H(+) [RHEA:28066]
